A KEGG organism pathway
Organism: Shimwellia blattae (Prokaryotes > Bacteria > Enterobacteria > Shimwellia)
Derived from the reference map by orthology, which does not show that the pathway is active here.

[Genes]
secY (EBL_c03010): preprotein translocase membrane subunit [K03076]
secE (EBL_c37280): preprotein translocase SecE subunit [K03073]
segG (EBL_c04070): preprotein translocase [K03075]
secD (EBL_c29140): protein-export membrane protein SecD [K03072]
secF (EBL_c29130): protein-export membrane protein SecF [K03074]
yajC (EBL_c29150): SecYEG protein translocase auxillary subunit [K03210]
yidC (EBL_c40140): 60 kDa inner-membrane protein [K03217]
secA (EBL_c32580): preprotein translocase SecA subunit [K03070; EC 7.4.2.8]
secB (EBL_c38860): protein-export protein SecB [K03071]
secM (EBL_c32590): secretion monitor precursor protein (SecM) [K13301]
ffh (EBL_c09520): signal recognition particle protein [K03106; EC 3.6.5.4]
ftsY (EBL_c01830): cell division protein FtsY [K03110]
arsA (EBL_c07370): arsenical pump-driving ATPase [K01551; EC 7.3.2.7, 7.3.-.-]
tatA (EBL_c37540): sec-independent twin-arginine translocase subunit TatA [K03116]
tatB (EBL_c37530): sec-independent protein twin-arginine translocase subunit TatB [K03117]
tatC (EBL_c37520): sec-independent protein twin-arginine translocase subunit TatC [K03118]
tatE (EBL_c27370): twin arginine translocase protein E [K03425]
lepB (EBL_c09950): signal peptidase I [K03100; EC 3.4.21.89]
lspA (EBL_c33310): lipoprotein signal peptidase [K03101; EC 3.4.23.36]

The pathway described above: Protein export - Shimwellia blattae
KEGG pathway ebt03060
Class: Genetic Information Processing > Folding, sorting and degradation
